A KEGG organism pathway
Organism: Brucella anthropi OAB (Prokaryotes > Bacteria > Alphaproteobacteria > Brucella)
Genes are placed on KEGG's reference pathway by orthology. The organism may not use every step.

## Reactions
  L-Asparagine => L-Aspartate. L-Asparagine + H2O <=> L-Aspartate + Ammonia (R00485, EC 3.5.1.1). Catalysed by L-asparaginase: DR92_3088; L-asparaginase / beta-aspartyl-peptidase: iaaA (DR92_3419), DR92_2312.
  3-Cyano-L-alanine => gamma-Glutamyl-beta-cyanoalanine. 3-Cyano-L-alanine + L-Glutamate <=> gamma-Glutamyl-beta-cyanoalanine + H2O (R03970, EC 2.3.2.2). Catalysed by gamma-glutamyltranspeptidase / glutathione hydrolase: ggt (DR92_3837).
  3-Aminopropiononitrile => gamma-Glutamyl-beta-aminopropiononitrile. 3-Aminopropiononitrile + L-Glutamate <=> gamma-Glutamyl-beta-aminopropiononitrile + H2O (R03971, EC 2.3.2.2). Catalysed by gamma-glutamyltranspeptidase / glutathione hydrolase: ggt.
  Dhurrin => (S)-4-Hydroxymandelonitrile. Dhurrin + H2O <=> (S)-4-Hydroxymandelonitrile + beta-D-Glucose (R10035, EC 3.2.1.21). Catalysed by beta-glucosidase: DR92_3781.
  Glycine <=> L-Serine. 5,10-Methylenetetrahydrofolate + Glycine + H2O <=> Tetrahydrofolate + L-Serine (R00945, EC 2.1.2.1). Catalysed by glycine hydroxymethyltransferase: DR92_1985.
  Prunasin => Mandelonitrile. Prunasin + H2O <=> Mandelonitrile + D-Glucose (R02558, EC 3.2.1.21). Catalysed by beta-glucosidase: DR92_3781.
  Amygdalin => Prunasin. Prunasin + D-Glucose <=> Amygdalin + H2O (R02985, EC 3.2.1.21). Catalysed by beta-glucosidase: DR92_3781.
  Lotaustralin => (2R)-2-Hydroxy-2-methylbutanenitrile. Lotaustralin + H2O <=> (2R)-2-Hydroxy-2-methylbutanenitrile + beta-D-Glucose (R10039, EC 3.2.1.21). Catalysed by beta-glucosidase: DR92_3781.
  Linamarin => Acetone cyanohydrin. Linamarin + H2O <=> Acetone cyanohydrin + beta-D-Glucose (R10040, EC 3.2.1.21). Catalysed by beta-glucosidase: DR92_3781.

## Compounds on the reference map, across all species
Ammonia; Glycine; L-Aspartate; L-Serine; L-Phenylalanine; L-Tyrosine; L-Cysteine; L-Asparagine; L-Valine; Glutamate; L-Isoleucine; Formamide; Mandelonitrile; Prunasin; Hydrogen cyanide; Alanine; Linamarin; 3-Cyano-L-alanine; Acetone cyanohydrin; N-Hydroxy-L-tyrosine; (E)-2-Methylpropanal oxime; (S)-4-Hydroxymandelonitrile; (E)-4-Hydroxyphenylacetaldoxime; Dhurrin; 3-Aminopropiononitrile; gamma-Glutamyl-beta-cyanoalanine; alpha-Aminopropiononitrile; gamma-Amino-gamma-cyanobutanoate; gamma-Glutamyl-beta-aminopropiononitrile; Amygdalin; Lotaustralin; N,N-Dihydroxy-L-tyrosine; Phenylacetonitrile; (Z)-Phenylacetaldehyde oxime; (2R)-2-Hydroxy-2-methylbutanenitrile; (E)-2-Methylbutanal oxime; N-Hydroxy-L-phenylalanine; (E)-Phenylacetaldoxime; N,N-Dihydroxy-L-phenylalanine; N-Hydroxy-L-isoleucine; N,N-Dihydroxy-L-isoleucine; (Z)-2-Methylbutanal oxime; N-Hydroxy-L-valine; N,N-Dihydroxy-L-valine; (Z)-2-Methylpropanal oxime

This pathway is Cyanoamino acid metabolism - Brucella anthropi OAB.
KEGG pathway oah00460
Class: Metabolism > Metabolism of other amino acids

## Related pathways
  Alanine, aspartate and glutamate metabolism; Glycine, serine and threonine metabolism; Cysteine and methionine metabolism; Valine, leucine and isoleucine biosynthesis; Tyrosine metabolism; Phenylalanine metabolism; beta-Alanine metabolism; Selenocompound metabolism; D-Amino acid metabolism; Glutathione metabolism; Nitrogen metabolism
